A KEGG organism pathway
Organism: Tistrella bauzanensis L16
Genes are placed on KEGG's reference pathway by orthology. The organism may not use every step.
Only part of this genome's gene assignments is listed here.

## Reactions
* L-Methionine => S-Adenosyl-L-methionine. Orthophosphate + Diphosphate + S-Adenosyl-L-methionine <=> ATP + L-Methionine + H2O (R00177, EC 2.5.1.6). Catalysed by S-adenosylmethionine synthetase: metK (P7L64_23055).
* Tetrahydrofolate <=> 5,10-Methylenetetrahydrofolate. [Protein]-S8-aminomethyldihydrolipoyllysine + Tetrahydrofolate <=> Dihydrolipoylprotein + 5,10-Methylenetetrahydrofolate + Ammonia (R04125, EC 2.1.2.10). Catalysed by glycine cleavage system T protein (aminomethyltransferase): gcvT (P7L64_05625).
* 5,10-Methenyltetrahydrofolate => Folinic acid. Folinic acid <=> 5,10-Methenyltetrahydrofolate + H2O (R02300, EC 2.1.2.10). Catalysed by glycine cleavage system T protein (aminomethyltransferase): gcvT.
* 10-Formyltetrahydrofolate => Tetrahydrofolate. 10-Formyltetrahydrofolate + H2O <=> Formate + Tetrahydrofolate (R00944, EC 3.5.1.10). Catalysed by formyltetrahydrofolate deformylase: purU (P7L64_10125).

## Other genes on the map
* lpdA (P7L64_13655): dihydrolipoyl dehydrogenase [K00382; EC 1.8.1.4]
* lpdA (P7L64_21530): dihydrolipoyl dehydrogenase [K00382; EC 1.8.1.4]
* lpdA (P7L64_22725): dihydrolipoyl dehydrogenase [K00382; EC 1.8.1.4]

Name of this pathway: One carbon pool by folate - Tistrella bauzanensis L16
KEGG pathway tbj00670
Class: Metabolism > Metabolism of cofactors and vitamins
